Lipoprotein biosynthesis (diacylglyceryl transfer) in Corynebacterium urogenitale

Class: Protein modification. Proteins placed by automatic annotation (unreviewed entries).

Member: phosphatidylglycerol--prolipoprotein diacylglyceryl transferase (EC 2.5.1.145). Genes: lgt (CUROG_04120, A0A5J6Z947)
  L-cysteinyl-[prolipoprotein] + a 1,2-diacyl-sn-glycero-3-phospho-(1'-sn-glycerol) = an S-1,2-diacyl-sn-glyceryl-L-cysteinyl-[prolipoprotein] + sn-glycerol 1-phosphate + H(+) [RHEA:56712]
